Heme O biosynthesis in Fluviicola taffensis DSM 16823

Class: Porphyrin-containing compound metabolism. Proteins placed by automatic annotation (unreviewed entries).

Sub-pathway: heme O from protoheme
Step 1 of 1: heme o synthase (EC 2.5.1.141). Genes: ctaB (Fluta_1921, F2IJL8)
  heme b + (2E,6E)-farnesyl diphosphate + H2O = Fe(II)-heme o + diphosphate [RHEA:28070]
